Organism: Roseospira goensis. Proteins placed by automatic annotation (unreviewed entries).

Sub-pathway: malonyl-CoA from acetyl-CoA
Step 1 of 1: biotin carboxylase (EC 6.3.4.14). Genes: GGD88_003282 (A0A7W6S3J3)
  N(6)-biotinyl-L-lysyl-[protein] + hydrogencarbonate + ATP = N(6)-carboxybiotinyl-L-lysyl-[protein] + ADP + phosphate + H(+) [RHEA:13501]
Step 1 of 1: acetyl-CoA carboxytransferase (EC 2.1.3.15). Genes: accD (GGD88_001755, A0A7W6S093), accA (GGD88_002744, A0A7W6S162)
  N(6)-carboxybiotinyl-L-lysyl-[protein] + acetyl-CoA = N(6)-biotinyl-L-lysyl-[protein] + malonyl-CoA [RHEA:54728]

Pathway: malonyl-CoA biosynthesis (lipid metabolism) in Roseospira goensis.
